Organism: Rhodococcus equi 103S. Proteins placed by automatic annotation (unreviewed entries).

Sub-pathway: UMP from uracil
Step 1 of 1: uracil phosphoribosyltransferase (EC 2.4.2.9). Genes: upp (REQ_34240, A0A3S5YA61)
  UMP + diphosphate = 5-phospho-alpha-D-ribose 1-diphosphate + uracil [RHEA:13017]

Pathway: UMP biosynthesis via salvage pathway (pyrimidine metabolism) in Rhodococcus equi 103S.
